Organism: Trinickia soli. Proteins placed by automatic annotation (unreviewed entries).

Sub-pathway: 7,8-dihydrofolate from 2-amino-4-hydroxy-6-hydroxymethyl-7,8-dihydropteridine diphosphate and 4-aminobenzoate
Step 2 of 2: tetrahydrofolate synthase (EC 6.3.2.17); dihydrofolate synthase (EC 6.3.2.12). Genes: C0Z19_25840 (A0A2N7VH06)
  (6S)-5,6,7,8-tetrahydrofolyl-(gamma-L-Glu)(n) + L-glutamate + ATP = (6S)-5,6,7,8-tetrahydrofolyl-(gamma-L-Glu)(n+1) + ADP + phosphate + H(+) [RHEA:10580]
  7,8-dihydropteroate + L-glutamate + ATP = 7,8-dihydrofolate + ADP + phosphate + H(+) [RHEA:23584]
  10-formyltetrahydrofolyl-(gamma-L-Glu)(n) + L-glutamate + ATP = 10-formyltetrahydrofolyl-(gamma-L-Glu)(n+1) + ADP + phosphate + H(+) [RHEA:51904]
  (6R)-5,10-methylenetetrahydrofolyl-(gamma-L-Glu)(n) + L-glutamate + ATP = (6R)-5,10-methylenetetrahydrofolyl-(gamma-L-Glu)(n+1) + ADP + phosphate + H(+) [RHEA:51912]

Sub-pathway: 5,6,7,8-tetrahydrofolate from 7,8-dihydrofolate
Step 1 of 1: dihydrofolate reductase (EC 1.5.1.3). Genes: C0Z19_13225 (A0A2N7W5U6)
  (6S)-5,6,7,8-tetrahydrofolate + NADP(+) = 7,8-dihydrofolate + NADPH + H(+) [RHEA:15009]

Not placed at a step:
Other members. Genes: folK (C0Z19_08785, A0A2N7W8D0)

Pathway: tetrahydrofolate biosynthesis (cofactor biosynthesis) in Trinickia soli.
